Root elongation

Organism: Daucus carota
Source: Plant Reactome R-DCA-9675508

Inferred computationally, by protein orthology, from the curated rice pathway; names of forms and residue numbers follow that pathway's proteins.

Parent pathway: Root structure development

Steps (the source gives no order):

Step 1. Expression of ARF1
Outputs: Homologues of ARF1
Compartment: nucleoplasm
Where:
  Homologues of ARF1 = any of LOC108206581, LOC108209342, LOC108196413

Step 2. Expression of MKK4
Outputs: LOC108192911
Compartment: nucleoplasm

Step 3. Expression of MKK5
Outputs: LOC108192911
Compartment: mitochondrial matrix

Step 4. Expression of MPK3
Outputs: Homologues of MPK3
Compartment: nucleoplasm
Where:
  Homologues of MPK3 = any of LOC108224030, LOC108218772

Step 5. Expression of MPK6
Outputs: Homologues of MPK6
Compartment: nucleoplasm
Activated by: IAA
Where:
  Homologues of MPK6 = any of LOC108195109, LOC108199648
  IAA = indole-3-acetic acid

Members (8): LOC108192911, LOC108195109, LOC108196413, LOC108199648, LOC108206581, LOC108209342, LOC108218772, LOC108224030